A KEGG organism pathway
Organism: Saccharophagus degradans (Prokaryotes > Bacteria > other Gammaproteobacteria > Saccharophagus)
Projected from a reference pathway through KEGG orthologs, so not all of it need apply to this organism.

[Reaction sequence 1]
Step 1: Nitrate => Nitrite. Nitrite + Acceptor + H2O <=> Nitrate + Reduced acceptor (R00798, EC 1.7.99.-). Catalysed by assimilatory nitrate reductase catalytic subunit: Sde_0764; nitrate reductase (cytochrome): Sde_0084; nitrate reductase (cytochrome), electron transfer subunit: Sde_0085. Alternatively: 2 Ferrocytochrome + Nitrate <=> 2 Ferricytochrome + Nitrite + H2O (R03071, EC 1.9.6.1). Catalysed by nitrate reductase (cytochrome): Sde_0084.
Step 2: Nitrite => Ammonia. Ammonia + 3 NAD+ + 2 H2O <=> Nitrite + 3 NADH + 3 H+ (R00787, EC 1.7.1.15, 1.7.1.4). Catalysed by nitrite reductase (NADH) large subunit: Sde_2355; nitrite reductase (NADH) small subunit: Sde_2354; nitrite reductase [NAD(P)H] large subunit: Sde_0763.

[Reaction sequence 2]
Step 1: Nitrate => Nitrite. Nitrite + H2O + 2 Oxidized ferredoxin <=> Nitrate + 2 Reduced ferredoxin (R00791, EC 1.7.7.2). Catalysed by ferredoxin-nitrate reductase: Sde_2353. Alternatively: Reaction R00798 (Sde_0764, Sde_0084, Sde_0085), as in step 1 of reaction sequence 1.
Step 2: Nitrite => Ammonia. Reaction R00787 (Sde_2355, Sde_2354, Sde_0763), as in step 2 of reaction sequence 1. Alternatively: Ammonia + 3 NADP+ + 2 H2O <=> Nitrite + 3 NADPH + 3 H+ (R00789, EC 1.7.1.4). Catalysed by nitrite reductase [NAD(P)H] large subunit: Sde_0763.

[Further reactions]
- Ammonia => L-Glutamine. ATP + L-Glutamate + Ammonia <=> ADP + Orthophosphate + L-Glutamine (R00253, EC 6.3.1.2). Catalysed by glutamine synthetase: Sde_0502.
- L-Glutamate <=> Ammonia. L-Glutamate + NAD+ + H2O <=> 2-Oxoglutarate + Ammonia + NADH + H+ (R00243, EC 1.4.1.2). Catalysed by glutamate dehydrogenase: Sde_1748.
- L-Glutamate <=> Ammonia. L-Glutamate + NADP+ + H2O <=> 2-Oxoglutarate + Ammonia + NADPH + H+ (R00248, EC 1.4.1.13). Catalysed by glutamate synthase (NADPH) large chain: Sde_2683; glutamate synthase (NADPH) small chain: Sde_2682.
- L-Glutamine => L-Glutamate. 2 L-Glutamate + NADP+ <=> L-Glutamine + 2-Oxoglutarate + NADPH + H+ (R00114, EC 1.4.1.13). Catalysed by glutamate synthase (NADPH) large chain: Sde_2683; glutamate synthase (NADPH) small chain: Sde_2682.
- CO2 => HCO3-. HCO3- + H+ <=> CO2 + H2O (R10092, EC 4.2.1.1). Catalysed by carbonic anhydrase: Sde_2395.
- HCO3- + Cyanate => Carbamate. Cyanate + H+ + HCO3- <=> CO2 + Carbamate (R03546, EC 4.2.1.104). Catalysed by cyanate lyase: Sde_2824.
- Formamide => Ammonia + Formate. Formamide + H2O <=> Formate + Ammonia (R00524, EC 3.5.1.49). Catalysed by formamidase: Sde_2970.

[Other genes on the map]
- Sde_2277: major facilitator superfamily MFS_1 [K02575]
- Sde_2278: major facilitator superfamily MFS_1 [K02575]
- Sde_2264: histidine kinase [K15576]
- Sde_2265: binding-protein-dependent transport systems inner membrane component [K15577]
- Sde_2266: nitrate transport ATP-binding subunits C and D [K15578; EC 7.3.2.4]

This pathway is Nitrogen metabolism - Saccharophagus degradans.
KEGG pathway sde00910
Class: Metabolism > Energy metabolism

[Modules complete in this genome]
- Dissimilatory nitrate reduction, nitrate => ammonia (M00530)
